Clusters of the STRING functional association network
Organism: Manihot esculenta
Each line gives the genes, then the name.

MANES_S101400, A0A251KSK7, A0A251KSS4, A0A251LLJ9, A0A251LVV6, A0A2C9U6P1, A0A2C9U983, A0A2C9UG82, A0A2C9UHQ4, A0A2C9UP61, A0A2C9URC3, A0A2C9UU91, A0A2C9UYN0, A0A2C9V445, A0A2C9V511, A0A2C9V593, A0A2C9VC38, A0A2C9VEE3, A0A2C9VEZ5, A0A2C9VGP0, A0A2C9VGU7, A0A2C9VL73, A0A2C9VM20, A0A2C9VMV9, A0A2C9VP10, A0A2C9VR47, MCM7, A0A2C9W1U1, A0A2C9W2R4, A0A2C9W520, A0A2C9WAY8, A0A2C9WL64, A0A2C9WM46, MCM7-2 -> DNA replication initiation, and CDC6 association with the ORC:origin complex
MANES_S101400, A0A251KSS4, A0A2C9U6P1, A0A2C9U983, A0A2C9UG82, A0A2C9UHQ4, A0A2C9UP61, A0A2C9UU91, A0A2C9V445, A0A2C9V511, A0A2C9VC38, A0A2C9VEZ5, A0A2C9VGP0, A0A2C9VGU7, A0A2C9VMV9, MCM7, A0A2C9W1U1, A0A2C9W2R4, A0A2C9WL64, A0A2C9WM46, MCM7-2 -> DNA replication initiation, and Origin recognition complex
MANES_S101400, A0A251KSS4, A0A2C9U983, A0A2C9UG82, A0A2C9UHQ4, A0A2C9V445, A0A2C9VEZ5, A0A2C9VGP0, A0A2C9VGU7, A0A2C9VMV9, A0A2C9W2R4, A0A2C9WL64, A0A2C9WM46, MCM7-2 -> CDC6 association with the ORC:origin complex, and Minichromosome  maintenance proteins
MANES_S101400, A0A2C9U983, A0A2C9UG82, A0A2C9VMV9, MCM7-2 -> Minichromosome  maintenance proteins
A0A251KSS4, A0A2C9V445, A0A2C9VGP0, A0A2C9VGU7, A0A2C9WM46 -> Origin recognition complex
A0A2C9U6P1, A0A2C9UP61, A0A2C9VC38, MCM7, A0A2C9W1U1 -> MCM domain, and DNA replication preinitiation complex assembly
A0A2C9UYN0, A0A2C9V593, A0A2C9VM20, A0A2C9VR47, A0A2C9W520, A0A2C9WAY8 -> GINS complex, and Replication fork arrest
A0A251JF57, A0A251JQ79, A0A251K0S2, A0A251K809, A0A251KP80, A0A251L061, A0A2C9TZF7, A0A2C9U2A6, A0A2C9U2V9, A0A2C9U6C5, A0A2C9U7K7, A0A2C9UC82, A0A2C9UEA6, A0A2C9UIE9, A0A2C9UIJ8, A0A2C9UJB5, A0A2C9UJK2, A0A2C9UJM1, A0A2C9UMG6, A0A2C9UP24, A0A2C9USS9, A0A2C9V128, A0A2C9V2A2, A0A2C9VBE4, A0A2C9VDB9, A0A2C9VFJ8, A0A2C9VPA1, A0A2C9VPP1, A0A2C9VTN6, A0A2C9VVD1, A0A2C9W0D7, A0A2C9W354, A0A2C9W4K9, A0A2C9W4N1, A0A2C9W5M7, A0A2C9W692, A0A2C9W697, A0A2C9W7P5, A0A2C9W808, A0A2C9W8C7, A0A2C9W8Z1, A0A2C9W972, A0A2C9WAJ0, A0A2C9WDD4, A0A2C9WDU3, A0A2C9WEQ0, A0A2C9WFK5, A0A2C9WFK8, A0A2C9WGE9, A0A2C9WGV1, A0A2C9WH06, A0A2C9WJ14, A0A2C9WKB7, A0A2C9WL27, A0A2C9WLF6, A0A2C9WLG3, A0A2C9WM87, A0A2C9WND1, A0A2C9WQD0, A0A2C9WQV8 -> Mixed, incl. DNA damage sensor activity, and HDR through Single Strand Annealing (SSA)
A0A251JF57, A0A251JQ79, A0A251K0S2, A0A251K809, A0A251KP80, A0A251L061, A0A2C9TZF7, A0A2C9U2A6, A0A2C9U2V9, A0A2C9U6C5, A0A2C9UC82, A0A2C9UEA6, A0A2C9UIE9, A0A2C9UJB5, A0A2C9UJM1, A0A2C9UMG6, A0A2C9UP24, A0A2C9V128, A0A2C9V2A2, A0A2C9VBE4, A0A2C9VDB9, A0A2C9VFJ8, A0A2C9VPA1, A0A2C9VPP1, A0A2C9VTN6, A0A2C9W0D7, A0A2C9W354, A0A2C9W4K9, A0A2C9W4N1, A0A2C9W5M7, A0A2C9W692, A0A2C9W697, A0A2C9W7P5, A0A2C9W808, A0A2C9W8C7, A0A2C9W8Z1, A0A2C9W972, A0A2C9WAJ0, A0A2C9WDD4, A0A2C9WDU3, A0A2C9WEQ0, A0A2C9WFK5, A0A2C9WFK8, A0A2C9WGE9, A0A2C9WGV1, A0A2C9WH06, A0A2C9WJ14, A0A2C9WKB7, A0A2C9WLF6, A0A2C9WLG3, A0A2C9WM87, A0A2C9WND1, A0A2C9WQD0, A0A2C9WQV8 -> Mixed, incl. DNA damage sensor activity, and HDR through Single Strand Annealing (SSA)
A0A251JF57, A0A251JQ79, A0A251K0S2, A0A251KP80, A0A251L061, A0A2C9TZF7, A0A2C9U2A6, A0A2C9U2V9, A0A2C9U6C5, A0A2C9UC82, A0A2C9UEA6, A0A2C9UJM1, A0A2C9UP24, A0A2C9V128, A0A2C9V2A2, A0A2C9VBE4, A0A2C9VDB9, A0A2C9VFJ8, A0A2C9VPA1, A0A2C9VPP1, A0A2C9VTN6, A0A2C9W0D7, A0A2C9W354, A0A2C9W4K9, A0A2C9W4N1, A0A2C9W5M7, A0A2C9W697, A0A2C9W7P5, A0A2C9W8C7, A0A2C9W8Z1, A0A2C9WAJ0, A0A2C9WDU3, A0A2C9WEQ0, A0A2C9WGE9, A0A2C9WGV1, A0A2C9WJ14, A0A2C9WKB7, A0A2C9WLF6, A0A2C9WM87, A0A2C9WQV8 -> Homologous recombination, and HDR through Single Strand Annealing (SSA)
A0A251JF57, A0A251JQ79, A0A251K0S2, A0A251KP80, A0A251L061, A0A2C9TZF7, A0A2C9U2A6, A0A2C9U2V9, A0A2C9U6C5, A0A2C9UEA6, A0A2C9V128, A0A2C9V2A2, A0A2C9VBE4, A0A2C9VFJ8, A0A2C9VPA1, A0A2C9VPP1, A0A2C9VTN6, A0A2C9W0D7, A0A2C9W354, A0A2C9W4K9, A0A2C9W4N1, A0A2C9W5M7, A0A2C9W697, A0A2C9W7P5, A0A2C9W8C7, A0A2C9W8Z1, A0A2C9WDU3, A0A2C9WEQ0, A0A2C9WGE9, A0A2C9WGV1, A0A2C9WJ14, A0A2C9WKB7, A0A2C9WLF6, A0A2C9WM87, A0A2C9WQV8 -> Homologous recombination, and HDR through Single Strand Annealing (SSA)
A0A251JF57, A0A251JQ79, A0A251K0S2, A0A251KP80, A0A2C9TZF7, A0A2C9U2A6, A0A2C9U2V9, A0A2C9U6C5, A0A2C9UEA6, A0A2C9VBE4, A0A2C9VFJ8, A0A2C9VPA1, A0A2C9VPP1, A0A2C9VTN6, A0A2C9W0D7, A0A2C9W354, A0A2C9W4K9, A0A2C9W4N1, A0A2C9W697, A0A2C9W7P5, A0A2C9W8C7, A0A2C9W8Z1, A0A2C9WDU3, A0A2C9WEQ0, A0A2C9WGV1, A0A2C9WJ14, A0A2C9WKB7, A0A2C9WLF6, A0A2C9WM87, A0A2C9WQV8 -> Mixed, incl. HDR through Single Strand Annealing (SSA), and Sensing of DNA Double Strand Breaks
A0A251K0S2, A0A251KP80, A0A2C9TZF7, A0A2C9U6C5, A0A2C9UEA6, A0A2C9VPP1, A0A2C9VTN6, A0A2C9W0D7, A0A2C9W697, A0A2C9W8C7, A0A2C9W8Z1, A0A2C9WDU3, A0A2C9WEQ0, A0A2C9WKB7, A0A2C9WM87, A0A2C9WQV8 -> Sensing of DNA Double Strand Breaks, and HDR through Single Strand Annealing (SSA)
A0A251K0S2, A0A251KP80, A0A2C9U6C5, A0A2C9UEA6, A0A2C9VPP1, A0A2C9VTN6, A0A2C9W697, A0A2C9W8C7, A0A2C9W8Z1, A0A2C9WKB7, A0A2C9WM87 -> Mixed, incl. Sensing of DNA Double Strand Breaks, and Rad51
A0A2C9UEA6, A0A2C9VPP1, A0A2C9W697, A0A2C9W8Z1, A0A2C9WKB7 -> Mre11 complex, and Ku70:Ku80 complex
A0A2C9TZF7, A0A2C9W0D7, A0A2C9WDU3, A0A2C9WEQ0, A0A2C9WQV8 -> Mixed, incl. Double-strand break repair involved in meiotic recombination, and PIK-related kinase
A0A251JF57, A0A251JQ79, A0A2C9U2A6, A0A2C9U2V9, A0A2C9VBE4, A0A2C9VFJ8, A0A2C9VPA1, A0A2C9W354, A0A2C9W4K9, A0A2C9W4N1, A0A2C9W7P5, A0A2C9WGV1, A0A2C9WJ14, A0A2C9WLF6 -> Mixed, incl. DNA topoisomerase, type IA, and Restriction endonuclease type II-like
A0A251JQ79, A0A2C9U2A6, A0A2C9U2V9, A0A2C9VBE4, A0A2C9W354, A0A2C9W4K9, A0A2C9WLF6 -> Mixed, incl. Restriction endonuclease type II-like, and Replication fork reversal
A0A251L061, A0A2C9V128, A0A2C9V2A2, A0A2C9W5M7, A0A2C9WGE9 -> DNA recombinase mediator complex
A0A2C9UIE9, A0A2C9UJB5, A0A2C9UMG6, A0A2C9W692, A0A2C9W808, A0A2C9W972, A0A2C9WDD4, A0A2C9WFK5, A0A2C9WFK8, A0A2C9WH06, A0A2C9WND1, A0A2C9WQD0 -> Mismatched DNA binding
A0A2C9W692, A0A2C9WDD4, A0A2C9WFK5, A0A2C9WFK8, A0A2C9WH06, A0A2C9WND1, A0A2C9WQD0 -> Mismatch repair complex
MANES_S072600, A0A251J4W2, A0A2C9U2Z2, A0A2C9V2I1, A0A2C9V7I2, A0A2C9VHA5, A0A2C9VSC4, A0A2C9VVU2, A0A2C9W3Q0, A0A2C9W5S9, A0A2C9W6E2, A0A2C9WEU3, A0A2C9WMY0, A0A2C9WNJ3, A0A2C9WNN0 -> Mixed, incl. Ribosomal large subunit assembly, and Ribosomal protein L28e
MANES_S084900, A0A251J2X0, A0A251J350, A0A251J6K7, A0A251JFN0, A0A251KPY6, A0A251LJ82, A0A251LQX9, A0A251M1M3, A0A2C9U352, A0A2C9U3H1, A0A2C9UFJ3, A0A2C9UHB3, A0A2C9UJ53, A0A2C9ULR8, A0A2C9UN31, A0A2C9UPD1, A0A2C9UPX6, A0A2C9UQ75, A0A2C9US19, A0A2C9USD9, A0A2C9UYW3, A0A2C9V0M4, A0A2C9V953, A0A2C9V9P1, A0A2C9VDC3, A0A2C9VGE9, A0A2C9VLX3, A0A2C9VNJ9, A0A2C9VVY5, A0A2C9VY61, A0A2C9VYR9, A0A2C9VZ91, NTH1, A0A2C9W1J3, A0A2C9W1T8, A0A2C9W571, A0A2C9W626, A0A2C9WNH3, A0A2C9WNL1, A0A2C9WQF6, A0A2C9WRX9 -> Mixed, incl. DNA-(apurinic or apyrimidinic site) endonuclease activity, and Double-strand break repair via nonhomologous end joining
A0A251J2X0, A0A251J6K7, A0A251KPY6, A0A251LJ82, A0A251M1M3, A0A2C9U352, A0A2C9U3H1, A0A2C9UFJ3, A0A2C9UJ53, A0A2C9ULR8, A0A2C9UN31, A0A2C9UPD1, A0A2C9UYW3, A0A2C9V0M4, A0A2C9V953, A0A2C9V9P1, A0A2C9VDC3, A0A2C9VGE9, A0A2C9VLX3, A0A2C9VVY5, A0A2C9VY61, A0A2C9VZ91, NTH1, A0A2C9W1J3, A0A2C9W1T8, A0A2C9W571, A0A2C9W626, A0A2C9WNL1, A0A2C9WQF6, A0A2C9WRX9 -> DNA-(apurinic or apyrimidinic site) endonuclease activity, and Double-strand break repair via nonhomologous end joining
A0A251J2X0, A0A251KPY6, A0A251LJ82, A0A251M1M3, A0A2C9U352, A0A2C9U3H1, A0A2C9UFJ3, A0A2C9UJ53, A0A2C9ULR8, A0A2C9UN31, A0A2C9UPD1, A0A2C9V0M4, A0A2C9V953, A0A2C9V9P1, A0A2C9VDC3, A0A2C9VGE9, A0A2C9VVY5, A0A2C9VY61, NTH1, A0A2C9W1T8, A0A2C9W626, A0A2C9WNL1, A0A2C9WQF6, A0A2C9WRX9 -> DNA-(apurinic or apyrimidinic site) endonuclease activity, and Double-strand break repair via nonhomologous end joining
A0A251J2X0, A0A2C9UFJ3, A0A2C9ULR8, A0A2C9UN31, A0A2C9V0M4, A0A2C9V9P1, A0A2C9VGE9, A0A2C9W1T8, A0A2C9W626, A0A2C9WNL1, A0A2C9WRX9 -> Double-strand break repair via nonhomologous end joining, and APEX1-Independent Resolution of AP Sites via the Single Nucleotide Replacement Pathway
A0A251J2X0, A0A2C9ULR8, A0A2C9UN31, A0A2C9W626, A0A2C9WRX9 -> DNA ligase IV complex, and Ku70/Ku80 beta-barrel domain
A0A251J4W2, A0A2C9U2Z2, A0A2C9V2I1, A0A2C9V7I2, A0A2C9VHA5, A0A2C9VVU2, A0A2C9W3Q0, A0A2C9W5S9, A0A2C9WNJ3, A0A2C9WNN0 -> Mixed, incl. 60s Acidic ribosomal protein, and Ribosomal protein L28e
A0A251M1M3, A0A2C9UJ53, A0A2C9UPD1, A0A2C9V953, A0A2C9VDC3, NTH1 -> AP endonuclease 1, and Helix-hairpin-helix motif
A0A251J6K7, A0A2C9UYW3, A0A2C9VZ91, A0A2C9W1J3, A0A2C9W571 -> 5-3 exonuclease, and MutM-like, N-terminal
A0A251J4W2, A0A2C9V2I1, A0A2C9V7I2, A0A2C9VVU2, A0A2C9W5S9 -> Mixed, incl. Ribosomal protein L35Ae, and Ribosomal_L31e
MANES_S084900, A0A251J350, A0A251JFN0, A0A251LQX9, A0A2C9UHB3, A0A2C9UPX6, A0A2C9UQ75, A0A2C9US19, A0A2C9USD9, A0A2C9VNJ9, A0A2C9VYR9, A0A2C9WNH3 -> Mixed, incl. Transcription-coupled nucleotide-excision repair, and Nucleotide-excision repair complex
MANES_S084900, A0A251JFN0, A0A2C9UPX6, A0A2C9UQ75, A0A2C9VYR9 -> Transcription-coupled nucleotide-excision repair
A0A251JLN8, A0A2C9U044, A0A2C9U5V5, A0A2C9U9J6, A0A2C9UNV1, A0A2C9V772, A0A2C9VWE4, A0A2C9W1P9, A0A2C9W838, A0A2C9WLF4 -> BRCA1-A complex, and Acetyltransferase (GNAT) family
A0A251JLN8, A0A2C9U5V5, A0A2C9U9J6, A0A2C9UNV1, A0A2C9W1P9 -> BRCA1-A complex
BS2, MANES_S026800, MANES_S010300, A0A2C9U4B2, A0A2C9U6T6, A0A2C9U8U5, A0A2C9UB48, A0A2C9UCD1, A0A2C9UPS6, A0A2C9UQ69, A0A2C9URX2, A0A2C9USH2, A0A2C9UV17, A0A2C9V3A6, A0A2C9VA56, A0A2C9VHI2, A0A2C9VL82, A0A2C9VZ74, A0A2C9W417, A0A2C9W554, A0A2C9W8B3, A0A2C9WBD3, A0A2C9WPN9 -> Fanconi Anemia Pathway, and Nuclear transport factor 2
BS2, MANES_S026800, MANES_S010300, A0A2C9U4B2, A0A2C9U6T6, A0A2C9UB48, A0A2C9UCD1, A0A2C9UQ69, A0A2C9URX2, A0A2C9VA56, A0A2C9VHI2, A0A2C9VL82, A0A2C9VZ74, A0A2C9W417, A0A2C9W554, A0A2C9W8B3, A0A2C9WBD3 -> Fanconi Anemia Pathway, and DNA polymerase A
BS2, MANES_S026800, A0A2C9U6T6, A0A2C9UB48, A0A2C9UCD1, A0A2C9URX2, A0A2C9VA56, A0A2C9VZ74, A0A2C9W554, A0A2C9W8B3, A0A2C9WBD3 -> DNA polymerase binding, and DNA polymerase A
BS2, A0A2C9UB48, A0A2C9URX2, A0A2C9VA56, A0A2C9VZ74, A0A2C9WBD3 -> DNA polymerase binding, and Rad18, zinc finger UBZ4-type
MANES_S029600, MANES_S011500, A0A2C9U3K4, A0A2C9U463, A0A2C9UV41, A0A2C9UZ96, A0A2C9V464, A0A2C9V5J4, A0A2C9VEH9, A0A2C9W712 -> PIF1-like helicase, and Helitron helicase-like domain
